Cytoskeleton organisation
Physcomitrium patens, MapMan bin assignment (PLAZA 5.0)

Identifier: 20
Child terms with annotated genes: Cytoskeleton organisation > microtubular network (179); Cytoskeleton organisation > microfilament network (66); Cytoskeleton organisation > actin and tubulin folding (35); Cytoskeleton organisation > nuclear dynamics (13); Cytoskeleton organisation > plastid movement (9); Cytoskeleton organisation > cytoskeleton-plasma membrane-cell wall interface (1); Cytoskeleton organisation > endoplasmic reticulum-cytoskeleton-plasma membrane interface (3)

Cytoskeleton organisation > microtubular network (179):
LOC112278242, Pp3c23_19790, LOC112282599, LOC112288933, LOC112278684, Pp3c4_2000, LOC112292385, LOC112287628, LOC112287312, Pp3c19_4053, Tub4, LOC112285519, LOC112288605, LOC112284573, LOC112279056, LOC112279302, Pp3c3_21330, Pp3c7_19570, LOC112282505, Pp3c23_19930, LOC112274314, Pp3c11_11860, LOC112273910, LOC112276034, LOC112272805,
LOC112294489, LOC112293146, LOC112281005, Pp3c22_18230, LOC112282495, Pp3c7_19554, LOC112278417, LOC112285732, LOC112292884, LOC112290656, LOC112288028, LOC112280625, LOC112283615, Pp3c16_25571, Pp3c13_14730, LOC112280999, Pp3c17_15260, Pp3c16_6220, Pp3c19_4100, Pp3c22_18240, LOC112273014, LOC112290557, Pp3c24_19380, LOC112276873, LOC112281910,
LOC112282042, Pp3c20_6270, Pp3c7_8280, LOC112277937, LOC112294475, LOC112295745, LOC112282642, LOC112291186, LOC112292513, LOC112290731, KAC1, LOC112275491, LOC112289814, LOC112290284, LOC112278999, LOC112283884, LOC112273348, LOC112280810, LOC112286498, LOC112286727, Pp3c18_18290, LOC112276776, LOC112293778, LOC112281002, LOC112278388,
LOC112292128, LOC112278709, Pp3c9_9870, Pp3c2_28160, LOC112272928, LOC112274940, LOC112275936, LOC112277705, LOC112293441, LOC112284073, Pp3c17_1970, LOC112275906, LOC112291328, LOC112283545, LOC112286005, LOC112287019, Pp3c25_990, LOC112289327, LOC112294785, LOC112286185, Pp3c7_19581, Pp3c13_14720, Pp3c3_5290, LOC112289062, Pp3c14_12630,
LOC112280172, LOC112288988, LOC112290614, LOC112273018, LOC112288189, LOC112291565, LOC112290837, LOC112282611, LOC112282548, LOC112294011, Pp3c3_26490, Pp3c7_19550, LOC112274391, LOC112272932, LOC112273600, Pp3c15_1830, Pp3c13_20560, LOC141046009, LOC112285046, LOC112293488, LOC112276806, LOC112274665, LOC112291113, LOC112291461, LOC112288231,
LOC112274732, LOC112287021, LOC112294844, LOC112291931, LOC112273531, Pp3c23_8650, LOC112277046, Pp3c18_18370, LOC112289045, LOC112281374, LOC112295968, LOC112291159, LOC112280316, LOC112292888, Pp3c13_20568, Pp3c9_9760, Pp3c20_13190, Pp3c9_24320, LOC112289159, LOC112286729, Pp3c2_28162, LOC112278300, LOC112294251, LOC112278033, LOC112273285,
Pp3c15_1832, LOC112284047, LOC112274726, LOC112276324, Pp3c4_1960, Pp3c6_28550, LOC112276257, LOC112279159, Pp3c25_1010, LOC112293661, LOC112283789, LOC112281669, Pp3c19_4103, LOC112275681, LOC112284445, LOC112290340, LOC112285227, LOC112286918, LOC112275090, LOC112276326, LOC112280687, LOC112291112, LOC112287667, LOC112291485, Pp3c4_18000,
LOC112294848, LOC112282908, Pp3c23_17280, LOC112288542

Cytoskeleton organisation > microfilament network (66):
Act5 Act7 LOC112273849 LOC112274411 LOC112274706 LOC112274838 LOC112275014 LOC112275021 LOC112275378 LOC112275387 LOC112275976 LOC112276013 LOC112277109 LOC112278178 LOC112278731 LOC112279814 LOC112280270 LOC112281251 LOC112281372 LOC112281618 LOC112282488 LOC112283871 LOC112284694 LOC112285366 LOC112285762
LOC112286397 LOC112286549 LOC112286704 LOC112286931 LOC112287049 LOC112287323 LOC112287345 LOC112288499 LOC112288647 LOC112289024 LOC112289521 LOC112289551 LOC112289636 LOC112290922 LOC112291284 LOC112291541 LOC112292531 LOC112292677 LOC112292771 LOC112292802 LOC112293741 LOC112294431 LOC112295239 LOC112295420 LOC112295469
LOC112295502 LOC112295504 LOC112295559 LOC112295614 LOC112295975 LOC112295987 LOC112296071 Pp3c17_12560 Pp3c20_23130 Pp3c21_4900 Pp3c21_4950 Pp3c21_8020 Pp3c22_20080 Pp3c2_6040 Pp3c4_16430 Pp3c8_18820

Cytoskeleton organisation > actin and tubulin folding (35):
- LOC112272864 (prefoldin subunit 1)
- LOC112272873 (T-complex protein 1 subunit delta)
- LOC112273252 (T-complex protein 1 subunit epsilon)
- LOC112274893 (prefoldin subunit 6)
- LOC112275283 (T-complex protein 1 subunit delta)
- LOC112276008 (prefoldin subunit 2)
- LOC112276599 (tubulin-folding cofactor D)
- LOC112281999 (T-complex protein 1 subunit beta)
- LOC112283349 (T-complex protein 1 subunit beta)
- LOC112284998 (T-complex protein 1 subunit zeta 1)
- LOC112285212 (T-complex protein 1 subunit alpha)
- LOC112285338 (prefoldin subunit 3)
- LOC112285429 (T-complex protein 1 subunit alpha)
- LOC112285531 (tubulin-folding cofactor A)
- LOC112286941 (T-complex protein 1 subunit eta)
- LOC112287892 (T-complex protein 1 subunit gamma)
- LOC112288163 (T-complex protein 1 subunit alpha)
- LOC112288798 (T-complex protein 1 subunit zeta 1)
- LOC112289019 (prefoldin subunit 5)
- LOC112289967 (T-complex protein 1 subunit gamma)
- LOC112290165 (tubulin-folding cofactor B)
- LOC112290226 (tubulin-folding cofactor C)
- LOC112290672 (tubulin-folding cofactor E)
- LOC112292904 (T-complex protein 1 subunit eta)
- LOC112293232 (putative prefoldin subunit 4)
- Pp3c12_22810
- Pp3c15_13410
- Pp3c15_13420
- Pp3c15_6440
- Pp3c24_3120
- Pp3c4_19980
- Pp3c4_21480
- Pp3c5_8620
- Pp3c8_12060
- Pp3c9_6720

Cytoskeleton organisation > nuclear dynamics (13):
- LOC112283228 (uncharacterized LOC112283228)
- LOC112274381 (uncharacterized LOC112274381)
- LOC112284775 (SUN domain-containing protein 2)
- LOC112275191 (uncharacterized LOC112275191)
- LOC112288892 (SUN domain-containing protein 2)
- LOC112288406 (uncharacterized LOC112288406)
- LOC112295171 (uncharacterized LOC112295171)
- Pp3c19_3520
- LOC112279902 (uncharacterized LOC112279902)
- LOC112295321 (uncharacterized LOC112295321)
- Pp3c19_3524
- LOC112282963 (uncharacterized LOC112282963)
- LOC112292678 (uncharacterized LOC112292678)

Cytoskeleton organisation > plastid movement (9):
- KAC1
- LOC112277679 (uncharacterized LOC112277679)
- LOC112281002 (kinesin-like protein KIN-14B)
- LOC112283550 (protein CHUP1, chloroplastic)
- LOC112284338 (protein PLASTID MOVEMENT IMPAIRED 1-RELATED 1)
- LOC112287910 (uncharacterized LOC112287910)
- LOC112288517 (protein PLASTID MOVEMENT IMPAIRED 1-RELATED 1)
- LOC112290231 (protein PLASTID MOVEMENT IMPAIRED 1-RELATED 1)
- LOC112292149 (protein CHUP1, chloroplastic)

Cytoskeleton organisation > cytoskeleton-plasma membrane-cell wall interface (1):
LOC112286955

Cytoskeleton organisation > endoplasmic reticulum-cytoskeleton-plasma membrane interface (3):
LOC112273696, LOC112276294, LOC112276005
